# Cell wall organisation > pectin > homogalacturonan > modification and degradation > pectin methylesterase

Organism: Phyllostachys edulis
Source: MapMan bin assignment (PLAZA 5.0)

Genes assigned to this bin (58):
PH02Gene00014, PH02Gene02210, PH02Gene02661, PH02Gene03917, PH02Gene04418, PH02Gene07777, PH02Gene07860, PH02Gene08021, PH02Gene09656, PH02Gene09992, PH02Gene10059, PH02Gene10558, PH02Gene10693, PH02Gene10819, PH02Gene12628, PH02Gene13268, PH02Gene13782, PH02Gene14402, PH02Gene14715, PH02Gene14759, PH02Gene15130, PH02Gene16520, PH02Gene16604, PH02Gene16657, PH02Gene17959,
PH02Gene19444, PH02Gene22536, PH02Gene22537, PH02Gene22540, PH02Gene22541, PH02Gene23252, PH02Gene23255, PH02Gene23312, PH02Gene24255, PH02Gene26519, PH02Gene27375, PH02Gene28996, PH02Gene31553, PH02Gene31554, PH02Gene33740, PH02Gene34054, PH02Gene34188, PH02Gene34356, PH02Gene35489, PH02Gene36347, PH02Gene36348, PH02Gene36581, PH02Gene38922, PH02Gene40799, PH02Gene41648,
PH02Gene42333, PH02Gene43120, PH02Gene45177, PH02Gene45672, PH02Gene46671, PH02Gene47384, PH02Gene47654, PH02Gene47938

Identifier: 21.3.1.2.1
Parent bin: Cell wall organisation > pectin > homogalacturonan > modification and degradation
